5-methoxycarbonylmethyl-2-thiouridine-tRNA biosynthesis in Sporisorium scitamineum

Class: tRNA modification. Proteins placed by automatic annotation (unreviewed entries).

Member: tRNA carboxymethyluridine synthase (EC 2.3.1.311). Genes: SSCI42430.1 (A0A0F7RZA6)
  uridine(34) in tRNA + acetyl-CoA + S-adenosyl-L-methionine + H2O = 5-(carboxymethyl)uridine(34) in tRNA + 5'-deoxyadenosine + L-methionine + CoA + 2 H(+) [RHEA:61020]
Other members. Genes: SSCI03130.1 (A0A0F7RRK1), SSCI23660.1 (A0A0F7RW47), SSCI34650.1 (A0A0F7RZI9), SSCI16870.1 (A0A0F7S1N8), SSCI16860.1 (A0A0F7S382), SSCI61140.1 (A0A0F7S6X4), SSCI62330.1 (A0A0F7SB87)
